Araha.7024s0004 targets
Arabidopsis halleri, PlantRegMap

Method: promoter scan with the factor's binding motif, no further support

Genes with the motif in their promoter (810):
Araha.26942s0011, Araha.4203s0004, Araha.7802s0004, Araha.1612s0028, Araha.27115s0001, Araha.6970s0010, Araha.1084s0055, Araha.49920s0001, Araha.22420s0001, Araha.17390s0004, Araha.33118s0001, Araha.35569s0001, Araha.4538s0006, Araha.2031s0004, Araha.27186s0004, Araha.33728s0003, Araha.13291s0002, Araha.2901s0007, Araha.14034s0008, Araha.9216s0003, Araha.4433s0012, Araha.3842s0004, Araha.3152s0002, Araha.30382s0001, Araha.7394s0002,
Araha.14819s0003, Araha.30488s0002, Araha.13692s0003, Araha.26667s0004, Araha.16481s0001, Araha.3696s0003, Araha.10656s0007, Araha.0802s0001, Araha.72336s0001, Araha.63487s0002, Araha.2821s0006, Araha.9214s0002, Araha.53528s0001, Araha.22119s0003, Araha.22556s0006, Araha.8439s0003, Araha.11127s0004, Araha.25486s0002, Araha.8477s0001, Araha.10789s0003, Araha.5006s0009, Araha.17172s0005, Araha.41597s0003, Araha.37462s0001, Araha.2415s0005,
Araha.13048s0002, Araha.1610s0023, Araha.17461s0005, Araha.25089s0009, Araha.18658s0003, Araha.7829s0001, Araha.0367s0003, Araha.3806s0003, Araha.24337s0009, Araha.32546s0006, Araha.10590s0006, Araha.16722s0001, Araha.3205s0027, Araha.1735s0007, Araha.17616s0012, Araha.2057s0001, Araha.11325s0004, Araha.3864s0010, Araha.8008s0006, Araha.2676s0001, Araha.33366s0005, Araha.29475s0005, Araha.1676s0002, Araha.26186s0006, Araha.4820s0009,
Araha.19195s0003, Araha.3134s0007, Araha.19845s0003, Araha.2214s0021, Araha.18937s0002, Araha.0097s0005, Araha.10772s0008, Araha.2499s0008, Araha.25787s0001, Araha.14366s0007, Araha.10294s0003, Araha.60175s0001, Araha.31279s0001, Araha.23599s0007, Araha.3806s0005, Araha.36709s0003, Araha.5953s0004, Araha.3205s0006, Araha.4425s0016, Araha.0064s0001, Araha.51944s0001, Araha.2763s0001, Araha.23250s0004, Araha.10973s0007, Araha.45364s0001,
Araha.5436s0001, Araha.7747s0009, Araha.19287s0004, Araha.4744s0008, Araha.7989s0008, Araha.57029s0003, Araha.3233s0002, Araha.1971s0002, Araha.32701s0003, Araha.52896s0001, Araha.5579s0002, Araha.1676s0001, Araha.14419s0001, Araha.29374s0002, Araha.59708s0001, Araha.3152s0003, Araha.31732s0002, Araha.19087s0004, Araha.33702s0001, Araha.1503s0004, Araha.14723s0003, Araha.21527s0003, Araha.15942s0001, Araha.5264s0001, Araha.15529s0001,
Araha.6929s0001, Araha.16874s0003, Araha.4092s0010, Araha.56939s0001, Araha.4092s0018, Araha.9694s0001, Araha.15719s0002, Araha.23208s0007, Araha.3284s0010, Araha.5271s0004, Araha.13291s0005, Araha.48421s0001, Araha.13676s0002, Araha.2965s0002, Araha.57496s0003, Araha.25327s0005, Araha.1635s0002, Araha.9570s0010, Araha.15388s0005, Araha.15929s0003, Araha.10136s0005, Araha.7652s0001, Araha.10341s0001, Araha.11756s0113, Araha.11242s0014,
Araha.22000s0004, Araha.63232s0001, Araha.47465s0001, Araha.14073s0002, Araha.18890s0004, Araha.1918s0003, Araha.25827s0001, Araha.9743s0007, Araha.0464s0002, Araha.32030s0002, Araha.8600s0005, Araha.7517s0008, Araha.21982s0001, Araha.24282s0001, Araha.4629s0002, Araha.18444s0008, Araha.23511s0001, Araha.12146s0002, Araha.26713s0005, Araha.10294s0031, Araha.0579s0001, Araha.55902s0001, Araha.2232s0006, Araha.5259s0006, Araha.7683s0007,
Araha.57301s0001, Araha.17613s0001, Araha.12824s0006, Araha.36252s0001, Araha.0028s0010, Araha.17303s0002, Araha.14645s0001, Araha.14182s0005, Araha.14007s0009, Araha.11261s0001, Araha.18459s0008, Araha.57029s0002, Araha.41416s0001, Araha.13048s0006, Araha.12575s0002, Araha.27367s0001, Araha.20460s0002, Araha.1612s0006, Araha.12073s0005, Araha.3224s0004, Araha.16849s0004, Araha.24506s0008, Araha.58605s0001, Araha.7761s0002, Araha.17913s0001,
Araha.1554s0001, Araha.8450s0001, Araha.48675s0015, Araha.11348s0001, Araha.8952s0005, Araha.24337s0005, Araha.51484s0002, Araha.56367s0003, Araha.3916s0007, Araha.1682s0009, Araha.1718s0002, Araha.5499s0001, Araha.15345s0002, Araha.6052s0005, Araha.29195s0001, Araha.2119s0002, Araha.37876s0002, Araha.3864s0007, Araha.7900s0009, Araha.9140s0004, Araha.10772s0009, Araha.52558s0002, Araha.13660s0003, Araha.2817s0016, Araha.25486s0003,
Araha.4429s0005, Araha.0709s0008, Araha.5597s0005, Araha.9776s0004, Araha.25974s0003, Araha.12661s0005, Araha.5366s0014, Araha.27966s0001, Araha.21866s0003, Araha.61402s0001, Araha.2822s0003, Araha.17080s0011, Araha.26225s0001, Araha.19157s0014, Araha.35247s0007, Araha.34277s0001, Araha.3224s0012, Araha.8443s0001, Araha.30365s0004, Araha.8703s0009, Araha.22087s0003, Araha.12817s0007, Araha.4538s0003, Araha.12072s0003, Araha.1407s0048,
Araha.30213s0001, Araha.6872s0009, Araha.27797s0006, Araha.13526s0001, Araha.4706s0027, Araha.63600s0001, Araha.54553s0001, Araha.10572s0005, Araha.12666s0008, Araha.6616s0003, Araha.16057s0005, Araha.15671s0002, Araha.14295s0001, Araha.4802s0005, Araha.10766s0005, Araha.7562s0016, Araha.2490s0004, Araha.21192s0006, Araha.24446s0002, Araha.4706s0026, Araha.0482s0002, Araha.14840s0004, Araha.24076s0003, Araha.0765s0008, Araha.8590s0001,
Araha.57496s0004, Araha.18696s0001, Araha.13360s0006, Araha.28272s0006, Araha.6334s0005, Araha.19157s0003, Araha.9459s0001, Araha.1062s0009, Araha.14231s0006, Araha.1852s0001, Araha.20713s0004, Araha.72823s0001, Araha.29448s0001, Araha.17454s0002, Araha.11664s0011, Araha.0443s0007, Araha.2474s0008, Araha.0276s0003, Araha.33192s0001, Araha.4185s0003, Araha.1164s0003, Araha.28706s0002, Araha.67621s0002, Araha.2119s0008, Araha.2471s0003,
Araha.1325s0004, Araha.7188s0009, Araha.9424s0003, Araha.18075s0006, Araha.56816s0002, Araha.72070s0001, Araha.30686s0001, Araha.4802s0006, Araha.4429s0001, Araha.24710s0003, Araha.6970s0015, Araha.3105s0046, Araha.50307s0002, Araha.23987s0002, Araha.6538s0006, Araha.8614s0010, Araha.6635s0001, Araha.34731s0001, Araha.7640s0009, Araha.3578s0008, Araha.9852s0007, Araha.13904s0001, Araha.20098s0001, Araha.31166s0004, Araha.7640s0008,
Araha.1597s0001, Araha.0138s0028, Araha.4954s0001, Araha.29107s0001, Araha.27017s0001, Araha.0110s0002, Araha.18631s0002, Araha.8678s0006, Araha.3144s0001, Araha.28327s0003, Araha.12648s0001, Araha.17267s0002, Araha.22349s0001, Araha.24650s0007, Araha.8600s0006, Araha.9507s0002, Araha.23617s0001, Araha.14261s0001, Araha.50723s0001, Araha.10972s0002, Araha.3916s0006, Araha.1928s0001, Araha.6538s0007, Araha.72187s0001, Araha.13924s0005,
Araha.14084s0002, Araha.17083s0008, Araha.3093s0020, Araha.14319s0005, Araha.62291s0001, Araha.67943s0001, Araha.15953s0003, Araha.0915s0001, Araha.55561s0001, Araha.3206s0003, Araha.35944s0002, Araha.26329s0002, Araha.6542s0013, Araha.15988s0001, Araha.30054s0001, Araha.4882s0001, Araha.9285s0001, Araha.0650s0024, Araha.22779s0004, Araha.1323s0015, Araha.9589s0002, Araha.10310s0004, Araha.0676s0001, Araha.34053s0001, Araha.22206s0004,
Araha.46505s0001, Araha.12210s0009, Araha.2471s0018, Araha.35637s0001, Araha.17647s0002, Araha.7402s0001, Araha.43843s0003, Araha.3105s0049, Araha.2817s0003, Araha.4229s0015, Araha.1782s0002, Araha.7389s0001, Araha.1138s0026, Araha.30680s0008, Araha.7100s0006, Araha.1819s0002, Araha.4860s0019, Araha.11756s0310, Araha.39256s0001, Araha.6040s0005, Araha.8074s0003, Araha.18658s0004, Araha.19845s0004, Araha.41179s0003, Araha.11265s0006,
Araha.23762s0003, Araha.1634s0005, Araha.42469s0001, Araha.24211s0001, Araha.12824s0005, Araha.3199s0012, Araha.3182s0001, Araha.14319s0008, Araha.5635s0010, Araha.42538s0001, Araha.22999s0002, Araha.1995s0001, Araha.9672s0004, Araha.6834s0001, Araha.4747s0017, Araha.3403s0024, Araha.33728s0004, Araha.1474s0010, Araha.12795s0010, Araha.15447s0007, Araha.10007s0003, Araha.8008s0004, Araha.4260s0005, Araha.3706s0003, Araha.10539s0003,
Araha.2301s0001, Araha.27810s0003, Araha.1482s0005, Araha.0303s0007, Araha.5052s0006, Araha.10139s0005, Araha.21866s0004, Araha.53259s0002, Araha.17342s0001, Araha.28977s0002, Araha.0513s0004, Araha.2504s0015, Araha.22350s0003, Araha.9570s0015, Araha.3134s0013, Araha.9751s0002, Araha.0684s0002, Araha.1474s0009, Araha.29546s0005, Araha.2258s0008, Araha.7254s0003, Araha.1407s0022, Araha.27014s0003, Araha.65638s0001, Araha.22931s0001,
Araha.15805s0013, Araha.14898s0003, Araha.35673s0003, Araha.6970s0006, Araha.2490s0011, Araha.8306s0012, Araha.24076s0001, Araha.20058s0003, Araha.0550s0036, Araha.24955s0001, Araha.60068s0002, Araha.4249s0008, Araha.17360s0001, Araha.8056s0002, Araha.9672s0003, Araha.29475s0002, Araha.2612s0003, Araha.37983s0002, Araha.26860s0005, Araha.8967s0006, Araha.2687s0010, Araha.1420s0017, Araha.65472s0001, Araha.12798s0007, Araha.4024s0015,
Araha.1865s0008, Araha.6282s0002, Araha.5715s0017, Araha.50239s0001, Araha.0018s0025, Araha.1654s0005, Araha.45976s0002, Araha.61611s0001, Araha.9617s0010, Araha.45956s0001, Araha.5983s0001, Araha.0529s0013, Araha.13863s0006, Araha.43350s0002, Araha.2190s0008, Araha.6334s0002, Araha.0305s0002, Araha.43567s0002, Araha.1589s0002, Araha.35673s0002, Araha.49774s0001, Araha.0881s0017, Araha.5843s0005, Araha.43354s0002, Araha.2561s0013,
Araha.21886s0001, Araha.27810s0005, Araha.13116s0006, Araha.1610s0027, Araha.4056s0023, Araha.1089s0008, Araha.13291s0004, Araha.21191s0003, Araha.42864s0002, Araha.1153s0007, Araha.30133s0003, Araha.0765s0006, Araha.4185s0002, Araha.3248s0002, Araha.20150s0001, Araha.38956s0002, Araha.38479s0009, Araha.31673s0012, Araha.19779s0002, Araha.12291s0003, Araha.10135s0003, Araha.3199s0031, Araha.37046s0001, Araha.18479s0008, Araha.26860s0002,
Araha.1219s0001, Araha.4262s0012, Araha.19559s0002, Araha.20309s0001, Araha.1084s0004, Araha.25042s0001, Araha.44080s0002, Araha.14411s0002, Araha.5436s0002, Araha.13184s0018, Araha.2816s0005, Araha.4538s0027, Araha.45242s0001, Araha.5318s0003, Araha.18825s0002, Araha.2933s0007, Araha.38280s0001, Araha.7679s0001, Araha.40010s0002, Araha.18909s0002, Araha.10772s0007, Araha.5054s0002, Araha.11754s0001, Araha.2511s0002, Araha.7206s0003,
Araha.1832s0001, Araha.14605s0001, Araha.5099s0008, Araha.11084s0002, Araha.0863s0004, Araha.2296s0006, Araha.23208s0011, Araha.15719s0003, Araha.1852s0003, Araha.17452s0007, Araha.5134s0001, Araha.0650s0010, Araha.13455s0001, Araha.12125s0001, Araha.5644s0009, Araha.9140s0003, Araha.1831s0001, Araha.2888s0002, Araha.5184s0004, Araha.5796s0002, Araha.1658s0005, Araha.3205s0008, Araha.17851s0003, Araha.11462s0001, Araha.4010s0003,
Araha.14121s0001, Araha.37601s0002, Araha.3597s0017, Araha.46068s0002, Araha.10017s0003, Araha.4860s0018, Araha.70558s0001, Araha.14256s0002, Araha.13659s0001, Araha.3975s0001, Araha.7517s0002, Araha.5101s0003, Araha.3390s0007, Araha.8671s0008, Araha.10817s0001, Araha.15123s0001, Araha.3365s0017, Araha.2131s0002, Araha.64645s0001, Araha.3727s0002, Araha.27810s0001, Araha.2722s0010, Araha.10079s0003, Araha.11523s0009, Araha.12798s0019,
Araha.9569s0005, Araha.7900s0001, Araha.2699s0003, Araha.33603s0001, Araha.0391s0017, Araha.1445s0002, Araha.27670s0001, Araha.24071s0001, Araha.2124s0006, Araha.39622s0001, Araha.31151s0002, Araha.3224s0011, Araha.19350s0010, Araha.20565s0001, Araha.34716s0001, Araha.7784s0001, Araha.5821s0008, Araha.11782s0003, Araha.10219s0010, Araha.0890s0003, Araha.3111s0002, Araha.54570s0001, Araha.5078s0002, Araha.5635s0003, Araha.1644s0004,
Araha.28134s0001, Araha.15627s0009, Araha.0550s0050, Araha.14454s0002, Araha.37601s0003, Araha.9315s0003, Araha.46337s0001, Araha.6396s0005, Araha.5354s0003, Araha.5006s0008, Araha.11688s0001, Araha.41098s0001, Araha.11462s0002, Araha.0323s0005, Araha.12798s0016, Araha.1612s0013, Araha.11201s0007, Araha.18948s0002, Araha.11664s0012, Araha.30488s0001, Araha.17573s0003, Araha.5854s0009, Araha.18631s0001, Araha.44283s0001, Araha.29531s0010,
Araha.23593s0001, Araha.4880s0001, Araha.8056s0003, Araha.5777s0002, Araha.9027s0001, Araha.35435s0001, Araha.3495s0019, Araha.22411s0001, Araha.8678s0005, Araha.18456s0003, Araha.9925s0004, Araha.0738s0001, Araha.0022s0001, Araha.6174s0008, Araha.26377s0001, Araha.14803s0003, Araha.14319s0002, Araha.12210s0005, Araha.1122s0014, Araha.18229s0002, Araha.0746s0006, Araha.21010s0004, Araha.4020s0003, Araha.69271s0001, Araha.7399s0004,
Araha.47708s0006, Araha.12255s0001, Araha.27335s0001, Araha.6310s0008, Araha.17156s0001, Araha.2403s0001, Araha.11782s0005, Araha.8802s0001, Araha.63261s0001, Araha.10390s0002, Araha.2878s0001, Araha.55613s0001, Araha.5004s0007, Araha.6205s0001, Araha.8175s0013, Araha.35673s0004, Araha.30828s0006, Araha.0632s0006, Araha.61158s0002, Araha.16313s0002, Araha.35000s0002, Araha.12798s0010, Araha.25676s0010, Araha.11756s0042, Araha.4309s0009,
Araha.0661s0002, Araha.2637s0013, Araha.12428s0010, Araha.24650s0006, Araha.4848s0002, Araha.18459s0016, Araha.0525s0001, Araha.33550s0003, Araha.18064s0003, Araha.0656s0017, Araha.18276s0002, Araha.27426s0002, Araha.2792s0005, Araha.10683s0002, Araha.18038s0001, Araha.20298s0001, Araha.24867s0003, Araha.22349s0005, Araha.2296s0009, Araha.38345s0001, Araha.0028s0009, Araha.18278s0005, Araha.10616s0003, Araha.27825s0002, Araha.22287s0008,
Araha.28168s0001, Araha.27592s0002, Araha.9110s0003, Araha.5006s0007, Araha.69061s0001, Araha.4425s0013, Araha.8824s0005, Araha.19195s0001, Araha.5259s0004, Araha.25978s0004, Araha.3367s0002, Araha.9364s0002, Araha.21360s0002, Araha.25827s0003, Araha.12661s0006, Araha.12643s0002, Araha.24175s0001, Araha.2119s0007, Araha.14782s0003, Araha.43573s0001, Araha.2474s0030, Araha.2389s0027, Araha.19538s0001, Araha.16798s0003, Araha.6424s0014,
Araha.3864s0008, Araha.12793s0001, Araha.3124s0001, Araha.18545s0006, Araha.49879s0018, Araha.9057s0002, Araha.19779s0001, Araha.61868s0001, Araha.5052s0011, Araha.9617s0002, Araha.2292s0003, Araha.39200s0002, Araha.2152s0012, Araha.38723s0001, Araha.4496s0002, Araha.3365s0001, Araha.4281s0001, Araha.7621s0001, Araha.15034s0001, Araha.12133s0007, Araha.11782s0004, Araha.17454s0003, Araha.10766s0010, Araha.38925s0002, Araha.27014s0002,
Araha.45099s0001, Araha.17962s0008, Araha.19815s0001, Araha.52913s0001, Araha.12807s0002, Araha.5765s0002, Araha.35607s0014, Araha.0661s0012, Araha.2148s0003, Araha.4425s0006, Araha.5680s0001, Araha.6517s0001, Araha.13672s0005, Araha.2594s0008, Araha.0687s0002, Araha.7513s0016, Araha.15521s0013, Araha.3451s0022, Araha.13125s0003, Araha.0746s0003, Araha.3105s0020, Araha.17452s0003, Araha.5607s0001, Araha.54322s0002, Araha.4704s0002,
Araha.2832s0003, Araha.48848s0001, Araha.22723s0001, Araha.14319s0006, Araha.4885s0001, Araha.21983s0001, Araha.54390s0002, Araha.18479s0010, Araha.36085s0001, Araha.2214s0018
